# Inositol phosphate metabolism - Paraburkholderia bryophila
KEGG pathway pbry00562
Organism: Paraburkholderia bryophila (Prokaryotes > Bacteria > Betaproteobacteria > Paraburkholderia)
The steps and any description are KEGG's general ones. This genome's genes are matched to them by orthology.
Class: Metabolism > Carbohydrate metabolism

Reactions:
* 1D-myo-Inositol 3-phosphate => myo-Inositol. 1D-myo-Inositol 3-phosphate + H2O <=> myo-Inositol + Orthophosphate (R01187, EC 3.1.3.25). Catalysed by myo-inositol-1(or 4)-monophosphatase: NDK50_13000, NDK50_26520.
* 1-Phosphatidyl-D-myo-inositol => Inositol 1-phosphate. 1-Phosphatidyl-D-myo-inositol + H2O <=> Inositol 1-phosphate + 1,2-Diacyl-sn-glycerol (R03332, EC 3.1.4.3). Catalysed by phospholipase C: NDK50_14030, NDK50_17605, NDK50_21745, NDK50_26310, NDK50_31400.
* Inositol 1-phosphate => myo-Inositol. Inositol 1-phosphate + H2O <=> myo-Inositol + Orthophosphate (R01185, EC 3.1.3.25). Catalysed by myo-inositol-1(or 4)-monophosphatase: NDK50_13000, NDK50_26520.
* myo-Inositol <=> 2,4,6/3,5-Pentahydroxycyclohexanone. myo-Inositol + NAD+ <=> 2,4,6/3,5-Pentahydroxycyclohexanone + NADH + H+ (R01183, EC 1.1.1.18). Catalysed by myo-inositol 2-dehydrogenase / D-chiro-inositol 1-dehydrogenase: NDK50_14525, iolG (NDK50_14530).
* 2,4,6/3,5-Pentahydroxycyclohexanone <=> 3D-3,5/4-Trihydroxycyclohexane-1,2-dione. 2,4,6/3,5-Pentahydroxycyclohexanone <=> 3D-3,5/4-Trihydroxycyclohexane-1,2-dione + H2O (R02782, EC 4.2.1.44). Catalysed by inosose dehydratase: iolE (NDK50_14565).
* 3D-3,5/4-Trihydroxycyclohexane-1,2-dione => 5-Deoxy-D-glucuronate. 3D-3,5/4-Trihydroxycyclohexane-1,2-dione + H2O <=> 5-Deoxy-D-glucuronate (R08603, EC 3.7.1.22). Catalysed by 3D-(3,5/4)-trihydroxycyclohexane-1,2-dione acylhydrolase (decyclizing): iolD (NDK50_14560).
* 5-Deoxy-D-glucuronate <=> 2-Deoxy-5-keto-D-gluconic acid (R08503, EC 5.3.1.30). Catalysed by 5-deoxy-glucuronate isomerase: iolB (NDK50_14570).
* 2-Deoxy-5-keto-D-gluconic acid => 2-Deoxy-5-keto-D-gluconic acid 6-phosphate. 2-Deoxy-5-keto-D-gluconic acid + ATP <=> 2-Deoxy-5-keto-D-gluconic acid 6-phosphate + ADP (R05661, EC 2.7.1.92). Catalysed by 5-dehydro-2-deoxygluconokinase: iolC (NDK50_14555).
* 3-Oxopropanoate => Acetyl-CoA. 3-Oxopropanoate + CoA + NAD+ <=> Acetyl-CoA + CO2 + NADH + H+ (R00705, EC 1.2.1.18, 1.2.1.27). Catalysed by malonate-semialdehyde dehydrogenase (acetylating) / methylmalonate-semialdehyde dehydrogenase: NDK50_20905, NDK50_27385, NDK50_31135.
* 3-Oxopropanoate => Acetyl-CoA. 3-Oxopropanoate + CoA + NADP+ <=> Acetyl-CoA + CO2 + NADPH + H+ (R00706, EC 1.2.1.18). Catalysed by malonate-semialdehyde dehydrogenase (acetylating) / methylmalonate-semialdehyde dehydrogenase: NDK50_20905, NDK50_27385, NDK50_31135.
* Glycerone phosphate => D-Glyceraldehyde 3-phosphate. D-Glyceraldehyde 3-phosphate <=> Glycerone phosphate (R01015, EC 5.3.1.1). Catalysed by triosephosphate isomerase (TIM): tpiA (NDK50_05315).
* myo-Inositol 4-phosphate => myo-Inositol. myo-Inositol 4-phosphate + H2O <=> myo-Inositol + Orthophosphate (R01186, EC 3.1.3.25). Catalysed by myo-inositol-1(or 4)-monophosphatase: NDK50_13000, NDK50_26520.
* 1D-chiro-Inositol <=> 1-Keto-D-chiro-inositol. 1D-chiro-Inositol + NAD+ <=> 1-Keto-D-chiro-inositol + NADH + H+ (R09951, EC 1.1.1.369). Catalysed by myo-inositol 2-dehydrogenase / D-chiro-inositol 1-dehydrogenase: NDK50_14525, iolG.

Compounds on the reference map, across all species:
Acetyl-CoA; D-Glucose 6-phosphate; Glycerone phosphate; D-Glyceraldehyde 3-phosphate; myo-Inositol; D-Glucuronate; 3-Oxopropanoate; D-Tagaturonate; 1,2-Diacyl-sn-glycerol; 2,4,6/3,5-Pentahydroxycyclohexanone; Inositol 1-phosphate; 1-Phosphatidyl-D-myo-inositol; Phytic acid; 1D-myo-Inositol 1,4-bisphosphate; 1D-myo-Inositol 1,3,4-trisphosphate; D-myo-Inositol 1,4,5-trisphosphate; 1D-myo-Inositol 1,3,4,5-tetrakisphosphate; 1-Phosphatidyl-1D-myo-inositol 4-phosphate; 1D-myo-Inositol 1,3,4,5,6-pentakisphosphate; myo-Inositol 4-phosphate; D-Bornesitol; L-Bornesitol; 1D-myo-Inositol 3-phosphate; D-myo-Inositol 1,3-bisphosphate; D-myo-Inositol 3,4-bisphosphate; 3D-3,5/4-Trihydroxycyclohexane-1,2-dione; 1D-myo-Inositol 1,3,4,6-tetrakisphosphate; 1D-myo-Inositol 3,4,5,6-tetrakisphosphate; 1-Phosphatidyl-1D-myo-inositol 3-phosphate; D-myo-Inositol 1,2,4,5,6-pentakisphosphate; Inositol 1,2,3,5,6-pentakisphosphate; 1-Phosphatidyl-D-myo-inositol 4,5-bisphosphate; Phosphatidylinositol-3,4,5-trisphosphate; scyllo-Inositol; 2-Deoxy-5-keto-D-gluconic acid; 2-Deoxy-5-keto-D-gluconic acid 6-phosphate; 1-Diphosinositol pentakisphosphate; 5-PP-InsP5; 1-Phosphatidyl-1D-myo-inositol 3,4-bisphosphate; 1D-myo-Inositol 1,4,5,6-tetrakisphosphate; 1-Phosphatidyl-1D-myo-inositol 3,5-bisphosphate; 1-Phosphatidyl-1D-myo-inositol 5-phosphate; 5-Deoxy-D-glucuronate; CDP-1L-myo-inositol; Bis(1L-myo-inositol)-3,1'-phosphate 1-phosphate; 1D-chiro-Inositol; 1-Keto-D-chiro-inositol; 1D-myo-Inositol 1,5-bis(diphosphate) 2,3,4,6-tetrakisphosphate; 3-Dehydro-scyllo-inosose; 5-Dehydro-L-gluconate

Related pathways:
* Glycolysis / Gluconeogenesis; Citrate cycle (TCA cycle); Pentose and glucuronate interconversions; Glycerophospholipid metabolism
